Polyunsaturated fatty acid biosynthesis in Cepphus grylle

Class: Lipid metabolism. Proteins placed by automatic annotation (unreviewed entries).

Other members. Genes: Fads1_1 (CEPGRY_R00134, A0A7L3REC9)
